EMBL GEMs Nitrosomonas halophila Nm1: Pyrimidine metabolism
Organism: Nitrosomonas halophila Nm1
4 reactions and 3 genes.
The model file names no subsystems; reactions are grouped by the subsystem or pathway that their identifiers have in BiGG, VMH, KEGG or MetaCyc, so a group may be only a fragment of its pathway.

1. DCMP deaminase, EC 3.5.4.12
   DCMP + H+ + H2O ⇌ DUMP + Ammonium  (cytosol)
   Genes: WP_090414694.1

2. DCTP deaminase, EC 3.5.4.13
   CTP + H+ + H2O → Ammonium + UTP  (cytosol)
   Genes: WP_090412375.1

3. Nucleoside-triphosphatase (UTP), EC 3.6.1.5
   H2O + UTP → H+ + Phosphate + UDP  (cytosol)
   Genes: WP_090414290.1

4. ITP:cytidine 5'-phosphotransferase, EC 2.7.1.48
   Cytidine + ITP → CMP + H+ + IDP  (cytosol)

Genes: WP_090414694.1, WP_090412375.1, WP_090414290.1